# Bacterial secretion system - Shewanella chilikensis
KEGG pathway schk03070
Organism: Shewanella chilikensis (Prokaryotes > Bacteria > other Gammaproteobacteria > Shewanella)
Projected from a reference pathway through KEGG orthologs, so not all of it need apply to this organism.
Class: Environmental Information Processing > Membrane transport

Gram-negative bacteria secrete a wide range of proteins whose functions include biogenesis of organelles, such as pilli and flagella, nutrient acquisition, virulence, and efflux of drugs and other toxins. Six distinct secretion systems have been shown to mediate protein export through the inner and outer membranes of Gram-negative bacteria. These pathways are highly conserved throughout the Gram-negative bacterial species. In Gram-positive bacteria, secreted proteins are commonly translocated across the single membrane by the Sec pathway or the two-arginine (Tat) pathway.

Genes:
* tolC (GII14_03360): outer membrane channel protein TolC [K12340]
* GII14_19245: TolC family protein [K12340]
* gspD (GII14_21310): type II secretion system protein GspD [K02453]
* gspC (GII14_21315): type II secretion system protein GspC [K02452]
* gspF (GII14_21300): type II secretion system protein GspF [K02455]
* gspG (GII14_21295): type II secretion system protein GspG [K02456]
* gspH (GII14_21290): type II secretion system protein GspH [K02457]
* gspI (GII14_21285): type II secretion system protein GspI [K02458]
* gspJ (GII14_21280): type II secretion system protein GspJ [K02459]
* GII14_21275: general secretion pathway protein GspK [K02460]
* gspL (GII14_21270): type II secretion system protein GspL [K02461]
* GII14_21265: type II secretion system protein M [K02462]
* gspE (GII14_21305): type II secretion system protein GspE [K02454; EC 7.4.2.8]
* secD (GII14_05225): protein translocase subunit SecD [K03072]
* secD (GII14_14585): protein translocase subunit SecD [K03072]
* secF (GII14_05230): protein translocase subunit SecF [K03074]
* secF (GII14_14580): protein translocase subunit SecF [K03074]
* secE (GII14_21950): preprotein translocase subunit SecE [K03073]
* secG (GII14_05265): preprotein translocase subunit SecG [K03075]
* secY (GII14_01085): preprotein translocase subunit SecY [K03076]
* yajC (GII14_14590): preprotein translocase subunit YajC [K03210]
* yidC (GII14_22155): membrane protein insertase YidC [K03217]
* secA (GII14_01945): preprotein translocase subunit SecA [K03070; EC 7.4.2.8]
* ftsY (GII14_00830): signal recognition particle-docking protein FtsY [K03110]
* secB (GII14_00240): protein-export chaperone SecB [K03071]
* GII14_15540: signal recognition particle protein [K03106; EC 3.6.5.4]
* tatA (GII14_19480): Sec-independent protein translocase subunit TatA [K03116]
* tatB (GII14_19485): Sec-independent protein translocase subunit TatB [K03117]
* tatC (GII14_19490): twin-arginine translocase subunit TatC [K03118]
* tssI (GII14_04900): type VI secretion system tip protein VgrG [K11904]
* hcp (GII14_04895): type VI secretion system tube protein Hcp [K11903]
* tssJ (GII14_04160): type VI secretion system lipoprotein TssJ [K11906]
* tssM (GII14_04195): type VI secretion system membrane subunit TssM [K11891]
* GII14_04170: DotU family type IV/VI secretion system protein [K11892]
* tssH (GII14_04175): type VI secretion system ATPase TssH [K11907]
